Type IVB secretion/DNA transfer system in Sphingorhabdus SMR4y

Genome GCF_002218195.1 (Alphaproteobacteria); 1 of 7 orthologous groups present.

- DotG, Type IVB secretion/DNA transfer system protein DotG/IcmE, contains pentapeptide repeats (COG1357): SPHFLASMR4Y_RS13820 (WP_186265946.1, 523 aa)
Not found in this genome: DotC (COG6034), DotD (COG6035), DotE (COG6036), DotF (COG6037), DotH (COG6038), DotN (COG6039)
